Organism: Saimiri boliviensis boliviensis. Proteins placed by automatic annotation (unreviewed entries).

Member: molybdopterin synthase sulfurtransferase (EC 2.8.1.11); molybdopterin-synthase adenylyltransferase (EC 2.7.7.80). Genes: MOCS3 (A0A2K6S7A3)
  [molybdopterin-synthase sulfur-carrier protein]-C-terminal Gly-Gly-AMP + S-sulfanyl-L-cysteinyl-[cysteine desulfurase] + AH2 = [molybdopterin-synthase sulfur-carrier protein]-C-terminal-Gly-aminoethanethioate + L-cysteinyl-[cysteine desulfurase] + A + AMP + 2 H(+) [RHEA:48612]
  [molybdopterin-synthase sulfur-carrier protein]-C-terminal Gly-Gly + ATP + H(+) = [molybdopterin-synthase sulfur-carrier protein]-C-terminal Gly-Gly-AMP + diphosphate [RHEA:43616]
Member: tRNA carboxymethyluridine synthase (EC 2.3.1.311). Genes: ENSSBOG00000025739.1 (A0A2K6TF32)
  uridine(34) in tRNA + acetyl-CoA + S-adenosyl-L-methionine + H2O = 5-(carboxymethyl)uridine(34) in tRNA + 5'-deoxyadenosine + L-methionine + CoA + 2 H(+) [RHEA:61020]
Other members. Genes: ENSSBOG00000003805.1 (A0A2K6S0H8), ENSSBOG00000009153.1 (A0A2K6S2Z9), ENSSBOG00000020947.1 (A0A2K6SLA6), ENSSBOG00000022496.1 (A0A2K6SVE6), CTU2 (A0A2K6SWL8), ENSSBOG00000026755.1 (A0A2K6TLN9), URM1 (A0A2K6U7A1)

Pathway: 5-methoxycarbonylmethyl-2-thiouridine-tRNA biosynthesis (trna modification) in Saimiri boliviensis boliviensis.
